Ergothioneine biosynthesis in Nonomuraea aridisoli

Class: Amino-acid biosynthesis. Proteins placed by automatic annotation (unreviewed entries).

Member: glutamate--cysteine ligase (EC 6.3.2.2). Genes: egtA (C1J01_38695, A0A2W2D9L5)
  L-cysteine + L-glutamate + ATP = gamma-L-glutamyl-L-cysteine + ADP + phosphate + H(+) [RHEA:13285]
Member: L-histidine N(alpha)-methyltransferase (EC 2.1.1.44). Genes: egtD (C1J01_38710, A0A2W2DWQ0)
  L-histidine + 3 S-adenosyl-L-methionine = hercynine + 3 S-adenosyl-L-homocysteine + 3 H(+) [RHEA:38471]
Member: gamma-glutamyl hercynylcysteine S-oxide synthase (EC 1.14.99.50). Genes: egtB (C1J01_38700, A0A2W2EGZ7)
  gamma-L-glutamyl-L-cysteine + hercynine + O2 = gamma-L-glutamyl-hercynylcysteine S-oxide + H2O [RHEA:42672]
Member: gamma-glutamyl hercynylcysteine S-oxide hydrolase (EC 3.5.1.118). Genes: egtC (C1J01_38705, A0A2W2E9L6)
  gamma-L-glutamyl-hercynylcysteine S-oxide + H2O = S-(hercyn-2-yl)-L-cysteine S-oxide + L-glutamate [RHEA:42684]
